Steroid biosynthesis in Zosterops borbonicus

Class: Lipid metabolism. Proteins placed by automatic annotation (unreviewed entries).

Other members. Genes: HGM15179_001608 (A0A8K1LTB9)
